Organism: Seongchinamella unica. Proteins placed by automatic annotation (unreviewed entries).

Sub-pathway: pyridoxine 5'-phosphate from D-erythrose 4-phosphate
Step 2 of 5: 4-phosphoerythronate dehydrogenase (EC 1.1.1.290). Genes: pdxB (E2F43_09865, A0A4R5LSC8)
  4-phospho-D-erythronate + NAD(+) = (R)-3-hydroxy-2-oxo-4-phosphooxybutanoate + NADH + H(+) [RHEA:18829]
Step 3 of 5: phosphoserine transaminase (EC 2.6.1.52). Genes: serC (E2F43_08230, A0A4V2ZX69)
  4-(phosphooxy)-L-threonine + 2-oxoglutarate = (R)-3-hydroxy-2-oxo-4-phosphooxybutanoate + L-glutamate [RHEA:16573]
  O-phospho-L-serine + 2-oxoglutarate = 3-phosphooxypyruvate + L-glutamate [RHEA:14329]
Step 4 of 5: 4-hydroxythreonine-4-phosphate dehydrogenase (EC 1.1.1.262). Genes: pdxA (E2F43_18000, A0A4R5LN20)
  4-(phosphooxy)-L-threonine + NAD(+) = 3-amino-2-oxopropyl phosphate + CO2 + NADH [RHEA:32275]
Step 5 of 5: pyridoxine 5'-phosphate synthase (EC 2.6.99.2). Genes: pdxJ (E2F43_08160, A0A4R5LRJ8)
  3-amino-2-oxopropyl phosphate + 1-deoxy-D-xylulose 5-phosphate = pyridoxine 5'-phosphate + phosphate + 2 H2O + H(+) [RHEA:15265]

Pathway: pyridoxine 5'-phosphate biosynthesis (cofactor biosynthesis) in Seongchinamella unica.
